Regulon: ONIVA01G01990 targets
Species: Oryza nivara
Database: PlantRegMap
Method: promoter scan with the factor's binding motif, no further support

Genes with the motif in their promoter (403):
EPlONIG00000000093, EPlONIG00000000111, EPlONIG00000000277, EPlONIG00000000337, EPlONIG00000000662, EPlONIG00000000668, EPlONIG00000000811, EPlONIG00000000839, EPlONIG00000000894, EPlONIG00000000924, EPlONIG00000001260, EPlONIG00000001369, EPlONIG00000001619, EPlONIG00000001620, EPlONIG00000001673, EPlONIG00000001826, EPlONIG00000001892, EPlONIG00000001926, ONIVA01G01250, ONIVA01G03400, ONIVA01G03470, ONIVA01G04850, ONIVA01G05420, ONIVA01G06100, ONIVA01G06320,
ONIVA01G06400, ONIVA01G06460, ONIVA01G07470, ONIVA01G08770, ONIVA01G10510, ONIVA01G10570, ONIVA01G12650, ONIVA01G13110, ONIVA01G13140, ONIVA01G13480, ONIVA01G13780, ONIVA01G15610, ONIVA01G16360, ONIVA01G16460, ONIVA01G16890, ONIVA01G17730, ONIVA01G17910, ONIVA01G18190, ONIVA01G18480, ONIVA01G19450, ONIVA01G22590, ONIVA01G23420, ONIVA01G23950, ONIVA01G25010, ONIVA01G25370,
ONIVA01G25630, ONIVA01G25900, ONIVA01G27700, ONIVA01G27910, ONIVA01G27920, ONIVA01G28820, ONIVA01G29730, ONIVA01G32440, ONIVA01G32770, ONIVA01G33290, ONIVA01G36930, ONIVA01G37460, ONIVA01G38670, ONIVA01G39490, ONIVA01G40220, ONIVA01G40510, ONIVA01G40610, ONIVA01G40780, ONIVA01G42350, ONIVA01G43090, ONIVA01G43500, ONIVA01G43750, ONIVA01G44160, ONIVA01G45210, ONIVA01G48040,
ONIVA01G48070, ONIVA01G48570, ONIVA01G48650, ONIVA01G49600, ONIVA01G49800, ONIVA01G50270, ONIVA01G51660, ONIVA01G51680, ONIVA02G03530, ONIVA02G03880, ONIVA02G04060, ONIVA02G04900, ONIVA02G07800, ONIVA02G09080, ONIVA02G09330, ONIVA02G09590, ONIVA02G10100, ONIVA02G10440, ONIVA02G11750, ONIVA02G11860, ONIVA02G12560, ONIVA02G12690, ONIVA02G13170, ONIVA02G13460, ONIVA02G13540,
ONIVA02G14260, ONIVA02G14670, ONIVA02G16670, ONIVA02G18350, ONIVA02G18610, ONIVA02G19850, ONIVA02G20090, ONIVA02G21160, ONIVA02G22050, ONIVA02G24650, ONIVA02G26710, ONIVA02G27690, ONIVA02G28630, ONIVA02G31450, ONIVA02G32350, ONIVA02G32610, ONIVA02G33990, ONIVA02G34700, ONIVA02G35740, ONIVA02G35810, ONIVA02G39870, ONIVA02G40520, ONIVA03G00800, ONIVA03G00890, ONIVA03G01350,
ONIVA03G02710, ONIVA03G07420, ONIVA03G08310, ONIVA03G08990, ONIVA03G09410, ONIVA03G13840, ONIVA03G14910, ONIVA03G16680, ONIVA03G17080, ONIVA03G17650, ONIVA03G19820, ONIVA03G22060, ONIVA03G22680, ONIVA03G23410, ONIVA03G23870, ONIVA03G24040, ONIVA03G27830, ONIVA03G28200, ONIVA03G28690, ONIVA03G29210, ONIVA03G29280, ONIVA03G31320, ONIVA03G31670, ONIVA03G32820, ONIVA03G34120,
ONIVA03G34200, ONIVA03G34320, ONIVA03G34970, ONIVA03G35960, ONIVA03G36220, ONIVA03G39360, ONIVA03G39390, ONIVA03G40350, ONIVA03G41260, ONIVA03G42130, ONIVA03G42520, ONIVA03G42740, ONIVA03G43110, ONIVA03G43180, ONIVA03G44070, ONIVA04G00260, ONIVA04G00910, ONIVA04G03210, ONIVA04G04240, ONIVA04G07230, ONIVA04G07240, ONIVA04G07990, ONIVA04G08080, ONIVA04G09110, ONIVA04G09560,
ONIVA04G09580, ONIVA04G10210, ONIVA04G10790, ONIVA04G12810, ONIVA04G12900, ONIVA04G15120, ONIVA04G15570, ONIVA04G18000, ONIVA04G18830, ONIVA04G20700, ONIVA04G22150, ONIVA04G22440, ONIVA04G22700, ONIVA04G22710, ONIVA04G23890, ONIVA04G23900, ONIVA04G25400, ONIVA04G26060, ONIVA04G26690, ONIVA04G29210, ONIVA04G29650, ONIVA05G00350, ONIVA05G00360, ONIVA05G01070, ONIVA05G01550,
ONIVA05G03320, ONIVA05G03490, ONIVA05G04180, ONIVA05G06820, ONIVA05G07110, ONIVA05G09840, ONIVA05G10540, ONIVA05G10680, ONIVA05G11080, ONIVA05G11260, ONIVA05G11410, ONIVA05G12140, ONIVA05G12370, ONIVA05G13090, ONIVA05G15560, ONIVA05G15860, ONIVA05G16000, ONIVA05G17240, ONIVA05G17560, ONIVA05G17970, ONIVA05G19470, ONIVA05G22220, ONIVA05G23480, ONIVA05G25540, ONIVA05G25680,
ONIVA05G26430, ONIVA05G26790, ONIVA05G29510, ONIVA06G00350, ONIVA06G02530, ONIVA06G03630, ONIVA06G03800, ONIVA06G03810, ONIVA06G03830, ONIVA06G04650, ONIVA06G05430, ONIVA06G07990, ONIVA06G11160, ONIVA06G11410, ONIVA06G13030, ONIVA06G14530, ONIVA06G14680, ONIVA06G15220, ONIVA06G16620, ONIVA06G16870, ONIVA06G17360, ONIVA06G17610, ONIVA06G17650, ONIVA06G17850, ONIVA06G18110,
ONIVA06G20280, ONIVA06G21560, ONIVA06G22850, ONIVA06G23300, ONIVA06G23370, ONIVA06G26170, ONIVA06G27820, ONIVA06G30810, ONIVA07G03330, ONIVA07G04710, ONIVA07G04760, ONIVA07G04770, ONIVA07G06240, ONIVA07G06260, ONIVA07G06870, ONIVA07G06880, ONIVA07G06990, ONIVA07G07730, ONIVA07G07750, ONIVA07G07890, ONIVA07G09020, ONIVA07G10450, ONIVA07G10500, ONIVA07G10520, ONIVA07G11280,
ONIVA07G13360, ONIVA07G14260, ONIVA07G15780, ONIVA07G16780, ONIVA07G17850, ONIVA07G20650, ONIVA07G22310, ONIVA07G22850, ONIVA07G25160, ONIVA07G25810, ONIVA07G26520, ONIVA07G26950, ONIVA08G01260, ONIVA08G02610, ONIVA08G03090, ONIVA08G07400, ONIVA08G07790, ONIVA08G08470, ONIVA08G12160, ONIVA08G13090, ONIVA08G13480, ONIVA08G13620, ONIVA08G17390, ONIVA08G17710, ONIVA08G17720,
ONIVA08G18540, ONIVA08G18910, ONIVA08G20240, ONIVA08G21920, ONIVA08G22520, ONIVA08G22680, ONIVA08G22900, ONIVA08G23940, ONIVA08G24480, ONIVA08G24490, ONIVA08G26180, ONIVA08G26600, ONIVA09G00390, ONIVA09G00850, ONIVA09G02520, ONIVA09G02690, ONIVA09G03470, ONIVA09G03800, ONIVA09G04510, ONIVA09G05860, ONIVA09G08270, ONIVA09G08890, ONIVA09G11040, ONIVA09G11990, ONIVA09G15170,
ONIVA09G15530, ONIVA09G16730, ONIVA09G17180, ONIVA09G18740, ONIVA09G18950, ONIVA09G19290, ONIVA09G19460, ONIVA09G19990, ONIVA10G00340, ONIVA10G02810, ONIVA10G03830, ONIVA10G07410, ONIVA10G07590, ONIVA10G11020, ONIVA10G12780, ONIVA10G13940, ONIVA10G15470, ONIVA10G15620, ONIVA10G16240, ONIVA10G17690, ONIVA10G19800, ONIVA10G20440, ONIVA10G20740, ONIVA10G20800, ONIVA10G21020,
ONIVA11G02140, ONIVA11G02350, ONIVA11G03290, ONIVA11G03780, ONIVA11G03790, ONIVA11G03990, ONIVA11G04550, ONIVA11G04600, ONIVA11G07240, ONIVA11G08270, ONIVA11G08410, ONIVA11G09420, ONIVA11G09710, ONIVA11G10400, ONIVA11G11970, ONIVA11G12550, ONIVA11G13500, ONIVA11G14730, ONIVA11G16590, ONIVA11G18910, ONIVA11G20240, ONIVA11G20410, ONIVA11G20680, ONIVA11G21150, ONIVA11G21340,
ONIVA11G22480, ONIVA11G23050, ONIVA11G23330, ONIVA12G00120, ONIVA12G03200, ONIVA12G10730, ONIVA12G10790, ONIVA12G11360, ONIVA12G11880, ONIVA12G12570, ONIVA12G13540, ONIVA12G13670, ONIVA12G13750, ONIVA12G14260, ONIVA12G14430, ONIVA12G14730, ONIVA12G14880, ONIVA12G15310, ONIVA12G15860, ONIVA12G16130, ONIVA12G16760, ONIVA12G16770, ONIVA12G17090, ONIVA12G17100, ONIVA12G17130,
ONIVA12G18240, ONIVA12G18430, ONIVA12G18920
